Pathway: RNA polymerase - Peredibacter starrii
KEGG pathway psti03020
Organism: Peredibacter starrii (Prokaryotes > Bacteria > Bdellovibrionota > Peredibacter)
Derived from the reference map by orthology, which does not show that the pathway is active here.
Class: Genetic Information Processing > Transcription

[Genes]
- rpoB (SOO65_00685): DNA-directed RNA polymerase subunit beta [K03043; EC 2.7.7.6]
- rpoC (SOO65_00680): DNA-directed RNA polymerase subunit beta' [K03046; EC 2.7.7.6]
- SOO65_00520: DNA-directed RNA polymerase subunit alpha [K03040; EC 2.7.7.6]
- rpoZ (SOO65_02240): DNA-directed RNA polymerase subunit omega [K03060; EC 2.7.7.6]
